Histidine metabolism in Paracoccus saliphilus DSM 18447
Subsystem of EMBL GEMs Paracoccus saliphilus DSM 18447, a genome-scale metabolic model of Paracoccus saliphilus DSM 18447. It holds 17 reactions and 19 genes.
The model file names no subsystems; reactions are grouped by the subsystem or pathway that their identifiers have in BiGG, VMH, KEGG or MetaCyc, so a group may be only a fragment of its pathway.

1. Allantoate amidinohydrolase  reversible, EC 3.5.3.4
   Allantoate + H2O ⇌ (-)-Ureidoglycolate + Urea  (cytosol)
   Genes: WP_076527994.1

2. Phosphoribosylpyrophosphate synthetase, EC 2.7.6.1
   ATP + Alpha-D-Ribose 5-phosphate ⇌ AMP + H+ + 5-Phospho-alpha-D-ribose 1-diphosphate  (cytosol)
   Genes: WP_076528113.1

3. ATP phosphoribosyltransferase, EC 2.4.2.17
   ATP + 5-Phospho-alpha-D-ribose 1-diphosphate → Diphosphate + 1-(5-Phosphoribosyl)-ATP  (cytosol)
   Genes: WP_076527004.1

4. Phosphoribosyl-ATP pyrophosphatase, EC 3.6.1.31
   H2O + 1-(5-Phosphoribosyl)-ATP → H+ + Diphosphate + 1-(5-Phosphoribosyl)-AMP  (cytosol)
   Genes: WP_076523319.1 or WP_076525153.1

5. Phosphoribosyl-AMP cyclohydrolase, EC 3.5.4.19
   H2O + 1-(5-Phosphoribosyl)-AMP → 1-(5-Phosphoribosyl)-5-[(5-phosphoribosylamino)methylideneamino]imidazole-4-carboxamide  (cytosol)
   Genes: WP_076523319.1 or WP_076525153.1

6. 1-(5-phosphoribosyl)-5-[(5-phosphoribosylamino)methylideneamino)imidazole-4-carboxamide isomerase, EC 5.3.1.16
   1-(5-Phosphoribosyl)-5-[(5-phosphoribosylamino)methylideneamino]imidazole-4-carboxamide ⇌ 5-[(5-phospho-1-deoxyribulos-1-ylamino)methylideneamino]-1-(5-phosphoribosyl)imidazole-4-carboxamide  (cytosol)
   Genes: WP_076523315.1

7. Imidazole-glycerol-3-phosphate synthase, EC 4.1.3.-
   L-Glutamine + 5-[(5-phospho-1-deoxyribulos-1-ylamino)methylideneamino]-1-(5-phosphoribosyl)imidazole-4-carboxamide → 5-Amino-1-(5-Phospho-D-ribosyl)imidazole-4-carboxamide + D-erythro-1-(Imidazol-4-yl)glycerol 3-phosphate + L-Glutamate + H+  (cytosol)
   Genes: WP_076525722.1 or (WP_076523317.1 and WP_076525722.1)

8. Imidazoleglycerol-phosphate dehydratase, EC 4.2.1.19
   D-erythro-1-(Imidazol-4-yl)glycerol 3-phosphate → H2O + 3-(Imidazol-4-yl)-2-oxopropyl phosphate  (cytosol)
   Genes: WP_076525724.1

9. Histidinol-phosphate transaminase, EC 2.6.1.9
   L-Glutamate + 3-(Imidazol-4-yl)-2-oxopropyl phosphate → 2-Oxoglutarate + L-Histidinol phosphate  (cytosol)
   Genes: WP_076522659.1 or WP_076525580.1

10. Histidinol-phosphatase, EC 3.1.3.15
   H2O + L-Histidinol phosphate → L-Histidinol + Phosphate  (cytosol)
   Genes: WP_076524882.1

11. Histidinol dehydrogenase, EC 1.1.1.23
   H2O + L-Histidinol + 2 Nicotinamide adenine dinucleotide → 3 H+ + L-Histidine + 2 Nicotinamide adenine dinucleotide - reduced  (cytosol)
   Genes: WP_076526228.1

12. Histidase r, EC 4.3.1.3
   L-Histidine → Ammonium + Urocanate  (cytosol)
   Genes: WP_076526831.1 or WP_076526834.1

13. Urocanase, EC 4.2.1.49
   H2O + Urocanate → 4-Imidazolone-5-propanoate  (cytosol)
   Genes: WP_076526833.1

14. Imidazolonepropionase, EC 3.5.2.7
   H2O + 4-Imidazolone-5-propanoate → H+ + N-Formimidoyl-L-glutamate  (cytosol)
   Genes: WP_076526830.1

15. Formimidoylglutamase, EC 3.5.3.8
   H+ + H2O + N-Formimidoyl-L-glutamate → L-Glutamate + Formamide  (cytosol)

16. FORGLUIH, EC 3.5.3.13
   2 H+ + H2O + N-Formimidoyl-L-glutamate → Ammonia + N-Formyl-L-glutamate  (cytosol)
   Genes: WP_076526829.1

17. N-Formyl-L-glutamate amidohydrolase, EC 3.5.1.68
   H2O + N-Formyl-L-glutamate → Formate + L-Glutamate + 2 H+  (cytosol)
   Genes: WP_076526832.1

Genes: WP_076527994.1, WP_076527004.1, WP_076526829.1, WP_076526831.1, WP_076526834.1, WP_076526228.1, WP_076524882.1, WP_076522659.1, WP_076525580.1, WP_076525722.1, WP_076523317.1, WP_076525724.1, WP_076526830.1, WP_076526832.1, WP_076523319.1, WP_076525153.1, WP_076523315.1, WP_076528113.1, WP_076526833.1